DUMP biosynthesis in Salegentibacter holothuriorum

Class: Pyrimidine metabolism. Proteins placed by automatic annotation (unreviewed entries).

Sub-pathway: dUMP from dCTP (dUTP route)
Step 2 of 2: dUTP diphosphatase (EC 3.6.1.23). Genes: dut (SAMN05660776_1617, A0A1T5BYQ8)
  dUTP + H2O = dUMP + diphosphate + H(+) [RHEA:10248]
